Amino acid metabolism > biosynthesis > glutamate family > glutamate-derived amino acids > proline > main pathway
Davidia involucrata, MapMan bin assignment (PLAZA 5.0)

Identifier: 4.1.1.1.4.1
Parent bin: Amino acid metabolism > biosynthesis > glutamate family > glutamate-derived amino acids > proline
Child terms with annotated genes: Amino acid metabolism > biosynthesis > glutamate family > glutamate-derived amino acids > proline > main pathway > pyrroline-5-carboxylate synthetase (3); Amino acid metabolism > biosynthesis > glutamate family > glutamate-derived amino acids > proline > main pathway > pyrroline-5-carboxylate reductase (3)

Amino acid metabolism > biosynthesis > glutamate family > glutamate-derived amino acids > proline > main pathway > pyrroline-5-carboxylate synthetase (3):
- Dinv34468
- Dinv16262
- Dinv35556

Amino acid metabolism > biosynthesis > glutamate family > glutamate-derived amino acids > proline > main pathway > pyrroline-5-carboxylate reductase (3):
Dinv34388 Dinv08489 Dinv03868
